DTDP-L-rhamnose biosynthesis in Achromobacter spanius

Class: Carbohydrate biosynthesis. Proteins placed by automatic annotation (unreviewed entries).

Member: dTDP-4-dehydrorhamnose 3,5-epimerase (EC 5.1.3.13). Genes: rfbC (CLM73_27990, A0A2S0IF38)
  dTDP-4-dehydro-6-deoxy-alpha-D-glucose = dTDP-4-dehydro-beta-L-rhamnose [RHEA:16969]
Member: dTDP-4-dehydrorhamnose reductase (EC 1.1.1.133). Genes: rfbD (CLM73_27815, A0A2S0IEY8), CLM73_27935 (A0A2S0IF10)
  dTDP-beta-L-rhamnose + NADP(+) = dTDP-4-dehydro-beta-L-rhamnose + NADPH + H(+) [RHEA:21796]
